A KEGG organism pathway
Organism: Tenebrio molitor (yellow mealworm) (Eukaryotes > Animals > Insects > Coleoptera)
Projected from a reference pathway through KEGG orthologs, so not all of it need apply to this organism.
Only part of this genome's gene assignments is listed here.

[Interactions and regulation (reference wiring, genes placed by orthology)]
  138134281 [ZNF143_76] binds Hcf.
  138127202 [MMAB] activates Cob(II)alamin by binding.
  Cob(II)alamin binds 138134742 [MMADHC].
  Cob(II)alamin activates 138134742 [MMADHC] by binding.
  138134742 [MMADHC] changes state to Cob(II)alamin.

[Genes]
  138127202: cob(I)alamin adenosyltransferase [K00798; EC 2.5.1.17]
  Hcf (138140336): host cell factor 1 [K14966]
  138134281: zinc finger protein 143/76 [K20828]
  138134742: cobalamin trafficking protein CblD [K26006]

This pathway is Cobalamin transport and metabolism - Tenebrio molitor (yellow mealworm).
KEGG pathway tmol04980
Class: Organismal Systems > Digestive system
